Glycolate biosynthesis in Ruegeria marina

Class: Organic acid metabolism. Proteins placed by automatic annotation (unreviewed entries).

Sub-pathway: glycolate from 2-phosphoglycolate
Step 1 of 1: phosphoglycolate phosphatase (EC 3.1.3.18). Genes: SAMN04488239_102248 (A0A1G6LI49)
  2-phosphoglycolate + H2O = glycolate + phosphate [RHEA:14369]
